A KEGG organism pathway
Organism: Rickettsia amblyommatis Ac37 (Prokaryotes > Bacteria > Alphaproteobacteria > Rickettsia)
The steps and any description are KEGG's general ones. This genome's genes are matched to them by orthology.

## Reaction sequence 1
Step 1: Acetyl-[acyl-carrier protein] + Malonyl-[acyl-carrier protein] => Acetoacetyl-[acp]. Acetyl-[acyl-carrier protein] + Malonyl-[acyl-carrier protein] <=> Acetoacetyl-[acp] + CO2 + Acyl-carrier protein (R04355, EC 2.3.1.179). Catalysed by 3-oxoacyl-[acyl-carrier-protein] synthase II: AL573_06830.
Step 2: Acetoacetyl-[acp] <=> (3R)-3-Hydroxybutanoyl-[acyl-carrier protein]. (3R)-3-Hydroxybutanoyl-[acyl-carrier protein] + NADP+ <=> Acetoacetyl-[acp] + NADPH + H+ (R04533, EC 1.1.1.100). Catalysed by 3-oxoacyl-[acyl-carrier protein] reductase: AL573_06820.
Step 3: (3R)-3-Hydroxybutanoyl-[acyl-carrier protein] <=> But-2-enoyl-[acyl-carrier protein]. (3R)-3-Hydroxybutanoyl-[acyl-carrier protein] <=> But-2-enoyl-[acyl-carrier protein] + H2O (R04428, EC 4.2.1.59). Catalysed by 3-hydroxyacyl-[acyl-carrier-protein] dehydratase: AL573_00510.
Step 4: But-2-enoyl-[acyl-carrier protein] <=> Butyryl-[acp]. Butyryl-[acp] + NAD+ <=> But-2-enoyl-[acyl-carrier protein] + NADH + H+ (R04429, EC 1.3.1.9). Catalysed by enoyl-[acyl-carrier protein] reductase I: AL573_03085. Alternatively: Butyryl-[acp] + NADP+ <=> But-2-enoyl-[acyl-carrier protein] + NADPH + H+ (R04430, EC 1.3.1.10). Catalysed by enoyl-[acyl-carrier protein] reductase I: AL573_03085.
Step 5: Butyryl-[acp] + Malonyl-[acyl-carrier protein] => 3-Oxohexanoyl-[acp]. Butyryl-[acp] + Malonyl-[acyl-carrier protein] <=> 3-Oxohexanoyl-[acp] + CO2 + Acyl-carrier protein (R04952, EC 2.3.1.179). Catalysed by 3-oxoacyl-[acyl-carrier-protein] synthase II: AL573_06830.
Step 6: 3-Oxohexanoyl-[acp] <=> (3R)-3-Hydroxyhexanoyl-[acyl-carrier protein]. (3R)-3-Hydroxyhexanoyl-[acyl-carrier protein] + NADP+ <=> 3-Oxohexanoyl-[acp] + NADPH + H+ (R04953, EC 1.1.1.100). Catalysed by 3-oxoacyl-[acyl-carrier protein] reductase: AL573_06820.
Step 7: (3R)-3-Hydroxyhexanoyl-[acyl-carrier protein] <=> trans-Hex-2-enoyl-[acp]. (3R)-3-Hydroxyhexanoyl-[acyl-carrier protein] <=> trans-Hex-2-enoyl-[acp] + H2O (R04954, EC 4.2.1.59). Catalysed by 3-hydroxyacyl-[acyl-carrier-protein] dehydratase: AL573_00510.
Step 8: trans-Hex-2-enoyl-[acp] <=> Hexanoyl-[acp]. Hexanoyl-[acp] + NAD+ <=> trans-Hex-2-enoyl-[acp] + NADH + H+ (R04955, EC 1.3.1.9). Catalysed by enoyl-[acyl-carrier protein] reductase I: AL573_03085. Alternatively: Hexanoyl-[acp] + NADP+ <=> trans-Hex-2-enoyl-[acp] + NADPH + H+ (R04956, EC 1.3.1.10). Catalysed by enoyl-[acyl-carrier protein] reductase I: AL573_03085.
Step 9: Hexanoyl-[acp] + Malonyl-[acyl-carrier protein] => 3-Oxooctanoyl-[acp]. Hexanoyl-[acp] + Malonyl-[acyl-carrier protein] <=> 3-Oxooctanoyl-[acp] + CO2 + Acyl-carrier protein (R04957, EC 2.3.1.179). Catalysed by 3-oxoacyl-[acyl-carrier-protein] synthase II: AL573_06830.
Step 10: 3-Oxooctanoyl-[acp] <=> (3R)-3-Hydroxyoctanoyl-[acyl-carrier protein]. (3R)-3-Hydroxyoctanoyl-[acyl-carrier protein] + NADP+ <=> 3-Oxooctanoyl-[acp] + NADPH + H+ (R04536, EC 1.1.1.100). Catalysed by 3-oxoacyl-[acyl-carrier protein] reductase: AL573_06820.
Step 11: (3R)-3-Hydroxyoctanoyl-[acyl-carrier protein] <=> trans-Oct-2-enoyl-[acp]. (3R)-3-Hydroxyoctanoyl-[acyl-carrier protein] <=> trans-Oct-2-enoyl-[acp] + H2O (R04537, EC 4.2.1.59). Catalysed by 3-hydroxyacyl-[acyl-carrier-protein] dehydratase: AL573_00510.
Step 12: trans-Oct-2-enoyl-[acp] <=> Octanoyl-[acp]. Octanoyl-[acp] + NAD+ <=> trans-Oct-2-enoyl-[acp] + NADH + H+ (R04958, EC 1.3.1.9). Catalysed by enoyl-[acyl-carrier protein] reductase I: AL573_03085. Alternatively: Octanoyl-[acp] + NADP+ <=> trans-Oct-2-enoyl-[acp] + NADPH + H+ (R04959, EC 1.3.1.10). Catalysed by enoyl-[acyl-carrier protein] reductase I: AL573_03085.
Step 13: Octanoyl-[acp] + Malonyl-[acyl-carrier protein] => 3-Oxodecanoyl-[acp]. Octanoyl-[acp] + Malonyl-[acyl-carrier protein] <=> 3-Oxodecanoyl-[acp] + CO2 + Acyl-carrier protein (R04960, EC 2.3.1.179). Catalysed by 3-oxoacyl-[acyl-carrier-protein] synthase II: AL573_06830.
Step 14: 3-Oxodecanoyl-[acp] <=> (3R)-3-Hydroxydecanoyl-[acyl-carrier protein]. (3R)-3-Hydroxydecanoyl-[acyl-carrier protein] + NADP+ <=> 3-Oxodecanoyl-[acp] + NADPH (R04534, EC 1.1.1.100). Catalysed by 3-oxoacyl-[acyl-carrier protein] reductase: AL573_06820.
Step 15: (3R)-3-Hydroxydecanoyl-[acyl-carrier protein] <=> trans-Dec-2-enoyl-[acp]. (3R)-3-Hydroxydecanoyl-[acyl-carrier protein] <=> trans-Dec-2-enoyl-[acp] + H2O (R04535, EC 4.2.1.59). Catalysed by 3-hydroxyacyl-[acyl-carrier-protein] dehydratase: AL573_00510.
Step 16: trans-Dec-2-enoyl-[acp] <=> Decanoyl-[acp]. Decanoyl-[acp] + NAD+ <=> trans-Dec-2-enoyl-[acp] + NADH + H+ (R04961, EC 1.3.1.9). Catalysed by enoyl-[acyl-carrier protein] reductase I: AL573_03085. Alternatively: Decanoyl-[acp] + NADP+ <=> trans-Dec-2-enoyl-[acp] + NADPH + H+ (R04962, EC 1.3.1.10). Catalysed by enoyl-[acyl-carrier protein] reductase I: AL573_03085.
Step 17: Decanoyl-[acp] + Malonyl-[acyl-carrier protein] => 3-Oxododecanoyl-[acp]. Decanoyl-[acp] + Malonyl-[acyl-carrier protein] <=> 3-Oxododecanoyl-[acp] + CO2 + Acyl-carrier protein (R04963, EC 2.3.1.179). Catalysed by 3-oxoacyl-[acyl-carrier-protein] synthase II: AL573_06830.
Step 18: 3-Oxododecanoyl-[acp] <=> (3R)-3-Hydroxydodecanoyl-[acyl-carrier protein]. (3R)-3-Hydroxydodecanoyl-[acyl-carrier protein] + NADP+ <=> 3-Oxododecanoyl-[acp] + NADPH + H+ (R04964, EC 1.1.1.100). Catalysed by 3-oxoacyl-[acyl-carrier protein] reductase: AL573_06820.
Step 19: (3R)-3-Hydroxydodecanoyl-[acyl-carrier protein] <=> trans-Dodec-2-enoyl-[acp]. (3R)-3-Hydroxydodecanoyl-[acyl-carrier protein] <=> trans-Dodec-2-enoyl-[acp] + H2O (R04965, EC 4.2.1.59). Catalysed by 3-hydroxyacyl-[acyl-carrier-protein] dehydratase: AL573_00510.
Step 20: trans-Dodec-2-enoyl-[acp] <=> Dodecanoyl-[acyl-carrier protein]. Dodecanoyl-[acyl-carrier protein] + NAD+ <=> trans-Dodec-2-enoyl-[acp] + NADH + H+ (R04724, EC 1.3.1.9). Catalysed by enoyl-[acyl-carrier protein] reductase I: AL573_03085. Alternatively: Dodecanoyl-[acyl-carrier protein] + NADP+ <=> trans-Dodec-2-enoyl-[acp] + NADPH + H+ (R04725, EC 1.3.1.10). Catalysed by enoyl-[acyl-carrier protein] reductase I: AL573_03085.
Step 21: Dodecanoyl-[acyl-carrier protein] + Malonyl-[acyl-carrier protein] => 3-Oxotetradecanoyl-[acp]. Dodecanoyl-[acyl-carrier protein] + Malonyl-[acyl-carrier protein] <=> 3-Oxotetradecanoyl-[acp] + CO2 + Acyl-carrier protein (R04726, EC 2.3.1.179). Catalysed by 3-oxoacyl-[acyl-carrier-protein] synthase II: AL573_06830.
Step 22: 3-Oxotetradecanoyl-[acp] <=> (3R)-3-Hydroxytetradecanoyl-[acyl-carrier protein]. (3R)-3-Hydroxytetradecanoyl-[acyl-carrier protein] + NADP+ <=> 3-Oxotetradecanoyl-[acp] + NADPH + H+ (R04566, EC 1.1.1.100). Catalysed by 3-oxoacyl-[acyl-carrier protein] reductase: AL573_06820.
Step 23: (3R)-3-Hydroxytetradecanoyl-[acyl-carrier protein] <=> trans-Tetradec-2-enoyl-[acp]. (3R)-3-Hydroxytetradecanoyl-[acyl-carrier protein] <=> trans-Tetradec-2-enoyl-[acp] + H2O (R04568, EC 4.2.1.59). Catalysed by 3-hydroxyacyl-[acyl-carrier-protein] dehydratase: AL573_00510.
Step 24: trans-Tetradec-2-enoyl-[acp] <=> Tetradecanoyl-[acp]. Tetradecanoyl-[acp] + NAD+ <=> trans-Tetradec-2-enoyl-[acp] + NADH + H+ (R04966, EC 1.3.1.9). Catalysed by enoyl-[acyl-carrier protein] reductase I: AL573_03085. Alternatively: Tetradecanoyl-[acp] + NADP+ <=> trans-Tetradec-2-enoyl-[acp] + NADPH + H+ (R04967, EC 1.3.1.10). Catalysed by enoyl-[acyl-carrier protein] reductase I: AL573_03085.
Step 25: Tetradecanoyl-[acp] + Malonyl-[acyl-carrier protein] => 3-Oxohexadecanoyl-[acp]. Tetradecanoyl-[acp] + Malonyl-[acyl-carrier protein] <=> 3-Oxohexadecanoyl-[acp] + CO2 + Acyl-carrier protein (R04968, EC 2.3.1.179). Catalysed by 3-oxoacyl-[acyl-carrier-protein] synthase II: AL573_06830.
Step 26: 3-Oxohexadecanoyl-[acp] <=> (3R)-3-Hydroxypalmitoyl-[acyl-carrier protein]. (3R)-3-Hydroxypalmitoyl-[acyl-carrier protein] + NADP+ <=> 3-Oxohexadecanoyl-[acp] + NADPH + H+ (R04543, EC 1.1.1.100). Catalysed by 3-oxoacyl-[acyl-carrier protein] reductase: AL573_06820.
Step 27: (3R)-3-Hydroxypalmitoyl-[acyl-carrier protein] <=> trans-Hexadec-2-enoyl-[acp]. (3R)-3-Hydroxypalmitoyl-[acyl-carrier protein] <=> trans-Hexadec-2-enoyl-[acp] + H2O (R04544, EC 4.2.1.59). Catalysed by 3-hydroxyacyl-[acyl-carrier-protein] dehydratase: AL573_00510.
Step 28: trans-Hexadec-2-enoyl-[acp] <=> Hexadecanoyl-[acp]. Hexadecanoyl-[acp] + NAD+ <=> trans-Hexadec-2-enoyl-[acp] + NADH + H+ (R04969, EC 1.3.1.9). Catalysed by enoyl-[acyl-carrier protein] reductase I: AL573_03085. Alternatively: Hexadecanoyl-[acp] + NADP+ <=> trans-Hexadec-2-enoyl-[acp] + NADPH + H+ (R04970, EC 1.3.1.10). Catalysed by enoyl-[acyl-carrier protein] reductase I: AL573_03085.

## Reaction sequence 2 (genes listed for only part of it)
Step 1: Acetyl-CoA <=> Malonyl-CoA. Reaction R00742. No gene is listed for this step.
Step 2: Malonyl-CoA => Malonyl-[acyl-carrier protein]. Malonyl-CoA + Acyl-carrier protein <=> CoA + Malonyl-[acyl-carrier protein] (R01626, EC 2.3.1.39). Catalysed by [acyl-carrier-protein] S-malonyltransferase: AL573_06510.
Step 3: From the substrate of step 1: Acetyl-CoA => Acetyl-[acyl-carrier protein]. Reaction R01624. No gene is listed for this step.
Step 4: Acetyl-[acyl-carrier protein] + Malonyl-[acyl-carrier protein] => Acetoacetyl-[acp]. Reaction R04355 (AL573_06830), as in step 1 of reaction sequence 1.
  Alternative to steps 3-4: Acetyl-CoA + Malonyl-[acyl-carrier protein] => Acetoacetyl-[acp]. Acetyl-CoA + Malonyl-[acyl-carrier protein] <=> Acetoacetyl-[acp] + CoA + CO2 (R10707, EC 2.3.1.180). Catalysed by 3-oxoacyl-[acyl-carrier-protein] synthase III: AL573_06890.

## Further reactions
  Acyl-[acyl-carrier protein] + Malonyl-[acyl-carrier protein] => 3-Oxoacyl-[acyl-carrier protein]. Acyl-[acyl-carrier protein] + Malonyl-[acyl-carrier protein] <=> 3-Oxoacyl-[acyl-carrier protein] + CO2 + Acyl-carrier protein (R02768, EC 2.3.1.179). Catalysed by 3-oxoacyl-[acyl-carrier-protein] synthase II: AL573_06830.
  3-Oxoacyl-[acyl-carrier protein] <=> (3R)-3-Hydroxyacyl-[acyl-carrier protein]. (3R)-3-Hydroxyacyl-[acyl-carrier protein] + NADP+ <=> 3-Oxoacyl-[acyl-carrier protein] + NADPH + H+ (R02767, EC 1.1.1.100). Catalysed by 3-oxoacyl-[acyl-carrier protein] reductase: AL573_06820.
  (3R)-3-Hydroxyacyl-[acyl-carrier protein] <=> trans-2,3-Dehydroacyl-[acyl-carrier protein]. (3R)-3-Hydroxyacyl-[acyl-carrier protein] <=> trans-2,3-Dehydroacyl-[acyl-carrier protein] + H2O (R10208, EC 4.2.1.59). Catalysed by 3-hydroxyacyl-[acyl-carrier-protein] dehydratase: AL573_00510.
  trans-2,3-Dehydroacyl-[acyl-carrier protein] <=> Acyl-[acyl-carrier protein]. Acyl-[acyl-carrier protein] + NAD+ <=> trans-2,3-Dehydroacyl-[acyl-carrier protein] + NADH + H+ (R01403, EC 1.3.1.9). Catalysed by enoyl-[acyl-carrier protein] reductase I: AL573_03085.
  trans-2,3-Dehydroacyl-[acyl-carrier protein] <=> Acyl-[acyl-carrier protein]. Acyl-[acyl-carrier protein] + NADP+ <=> trans-2,3-Dehydroacyl-[acyl-carrier protein] + NADPH + H+ (R01404, EC 1.3.1.10). Catalysed by enoyl-[acyl-carrier protein] reductase I: AL573_03085.
  Hexadecanoyl-[acp] + Malonyl-[acyl-carrier protein] => 3-Oxostearoyl-[acp]. Hexadecanoyl-[acp] + Malonyl-[acyl-carrier protein] <=> 3-Oxostearoyl-[acp] + Acyl-carrier protein + CO2 (R07762, EC 2.3.1.179). Catalysed by 3-oxoacyl-[acyl-carrier-protein] synthase II: AL573_06830.
  3-Oxostearoyl-[acp] <=> (3R)-3-Hydroxyoctadecanoyl-[acyl-carrier protein]. 3-Oxostearoyl-[acp] + NADPH + H+ <=> (3R)-3-Hydroxyoctadecanoyl-[acyl-carrier protein] + NADP+ (R07763, EC 1.1.1.100). Catalysed by 3-oxoacyl-[acyl-carrier protein] reductase: AL573_06820.
  (3R)-3-Hydroxyoctadecanoyl-[acyl-carrier protein] <=> (2E)-Octadecenoyl-[acp]. (3R)-3-Hydroxyoctadecanoyl-[acyl-carrier protein] <=> (2E)-Octadecenoyl-[acp] + H2O (R07764, EC 2.3.1.-, 4.2.1.-). Catalysed by 3-hydroxyacyl-[acyl-carrier-protein] dehydratase: AL573_00510.
  (2E)-Octadecenoyl-[acp] <=> Octadecanoyl-[acyl-carrier protein]. (2E)-Octadecenoyl-[acp] + NADH + H+ <=> Octadecanoyl-[acyl-carrier protein] + NAD+ (R07765, EC 1.3.1.9). Catalysed by enoyl-[acyl-carrier protein] reductase I: AL573_03085.

## Compounds on the reference map, across all species
Acetyl-CoA; Malonyl-CoA; Palmitoyl-CoA; Acyl-[acyl-carrier protein]; Acyl-carrier protein; Hexadecanoic acid; Malonate; Long-chain fatty acid; 3-Oxoacyl-[acyl-carrier protein]; trans-2,3-Dehydroacyl-[acyl-carrier protein]; (9Z)-Octadecenoic acid; Oleoyl-[acyl-carrier protein]; Malonyl-[acyl-carrier protein]; (3R)-3-Hydroxyacyl-[acyl-carrier protein]; Octadecanoic acid; Decanoic acid; Dodecanoic acid; Long-chain acyl-CoA; Acetyl-[acyl-carrier protein]; Octadecanoyl-[acyl-carrier protein]; cis-Dec-3-enoyl-[acp]; But-2-enoyl-[acyl-carrier protein]; (3R)-3-Hydroxybutanoyl-[acyl-carrier protein]; (3R)-3-Hydroxydecanoyl-[acyl-carrier protein]; (3R)-3-Hydroxyoctanoyl-[acyl-carrier protein]; (3R)-3-Hydroxypalmitoyl-[acyl-carrier protein]; (3R)-3-Hydroxytetradecanoyl-[acyl-carrier protein]; Dodecanoyl-[acyl-carrier protein]; Acetoacetyl-[acp]; Butyryl-[acp]; 3-Oxohexanoyl-[acp]; (3R)-3-Hydroxyhexanoyl-[acyl-carrier protein]; trans-Hex-2-enoyl-[acp]; Hexanoyl-[acp]; 3-Oxooctanoyl-[acp]; trans-Oct-2-enoyl-[acp]; Octanoyl-[acp]; 3-Oxodecanoyl-[acp]; trans-Dec-2-enoyl-[acp]; Decanoyl-[acp]; 3-Oxododecanoyl-[acp]; (3R)-3-Hydroxydodecanoyl-[acyl-carrier protein]; trans-Dodec-2-enoyl-[acp]; 3-Oxotetradecanoyl-[acp]; trans-Tetradec-2-enoyl-[acp]; Tetradecanoyl-[acp]; 3-Oxohexadecanoyl-[acp]; trans-Hexadec-2-enoyl-[acp]; Hexadecanoyl-[acp]; Octanoic acid; Tetradecanoic acid; (9Z)-Hexadecenoic acid; 3-Oxostearoyl-[acp]; (3R)-3-Hydroxyoctadecanoyl-[acyl-carrier protein]; (2E)-Octadecenoyl-[acp]; Hexadecenoyl-[acyl-carrier protein]; Long-chain acyl-[acyl-carrier protein]; n-7 Unsaturated acyl-[acyl-carrier protein]

Name of this pathway: Fatty acid biosynthesis - Rickettsia amblyommatis Ac37
KEGG pathway rab00061
Class: Metabolism > Lipid metabolism

## Modules complete in this genome
  Fatty acid biosynthesis, elongation (M00083)

## Related pathways
  Citrate cycle (TCA cycle); Fatty acid degradation; Glycerophospholipid metabolism; Pyruvate metabolism; Lipoic acid metabolism
